MapMan bin: DNA damage response > mismatch repair (MMR) > MSH2-x mismatch repair heterodimer components
Species: Oryza sativa ssp. japonica
Database: MapMan bin assignment (PLAZA 5.0)
Identifier: 14.7.1
Parent bin: DNA damage response > mismatch repair (MMR)
Child terms with annotated genes: DNA damage response > mismatch repair (MMR) > MSH2-x mismatch repair heterodimer components > component MSH2 (1); DNA damage response > mismatch repair (MMR) > MSH2-x mismatch repair heterodimer components > component MSH3 (1); DNA damage response > mismatch repair (MMR) > MSH2-x mismatch repair heterodimer components > component MSH6 (1); DNA damage response > mismatch repair (MMR) > MSH2-x mismatch repair heterodimer components > component MSH7 (1)

DNA damage response > mismatch repair (MMR) > MSH2-x mismatch repair heterodimer components > component MSH2 (1):
LOC4338271

DNA damage response > mismatch repair (MMR) > MSH2-x mismatch repair heterodimer components > component MSH3 (1):
- LOC4337442 (DNA mismatch repair protein MSH3)

DNA damage response > mismatch repair (MMR) > MSH2-x mismatch repair heterodimer components > component MSH6 (1):
LOC4347016

DNA damage response > mismatch repair (MMR) > MSH2-x mismatch repair heterodimer components > component MSH7 (1):
LOC4325353
